Sulfate assimilation in Clunio marinus

Class: Sulfur metabolism. Proteins placed by automatic annotation (unreviewed entries).

Member: sulfate adenylyltransferase (EC 2.7.7.4). Genes: CLUMA_CG012967 (A0A1J1IIW1)
  sulfate + ATP + H(+) = adenosine 5'-phosphosulfate + diphosphate [RHEA:18133]
